EMBL GEMs Nocardia brevicatena NBRC 12119: Glutamate metabolism
Organism: Nocardia brevicatena NBRC 12119
4 reactions and 6 genes.
The model file names no subsystems; reactions are grouped by the subsystem or pathway that their identifiers have in BiGG, VMH, KEGG or MetaCyc, so a group may be only a fragment of its pathway.

1. Glutamate Decarboxylase, EC 4.1.1.15
   L-Glutamate + H+ -> 4-Aminobutanoate + CO2  (cytosol)
   Genes: WP_040833247.1 or WP_051163459.1

2. Glutamate dehydrogenase  NAD, EC 1.4.1.4
   L-Glutamate + H2O + NAD+ -> 2-Oxoglutarate + H+ + NADH + Ammonium  (cytosol)
   Genes: WP_083864717.1

3. Glutamate dehydrogenase (NADP), EC 1.4.1.4
   L-Glutamate + H2O + NADP+ <-> 2-Oxoglutarate + H+ + NADPH + Ammonium  (cytosol)
   Genes: WP_040837097.1

4. Glutamate synthase (NADPH), EC 1.4.1.13
   2-Oxoglutarate + L-Glutamine + H+ + NADPH -> 2 L-Glutamate + NADP+  (cytosol)
   Genes: WP_040832735.1 and WP_040832799.1

Genes: WP_040833247.1, WP_051163459.1, WP_083864717.1, WP_040837097.1, WP_040832735.1, WP_040832799.1